# Galactose metabolism - Campylobacter porcelli
KEGG pathway camy00052
Organism: Campylobacter porcelli (Prokaryotes > Bacteria > Campylobacterota > Campylobacter)
The steps and any description are KEGG's general ones. This genome's genes are matched to them by orthology.
Class: Metabolism > Carbohydrate metabolism

[Reactions]
* UDP-alpha-D-galactose <=> UDP-glucose. UDP-glucose <=> UDP-alpha-D-galactose (R00291, EC 5.1.3.2). Catalysed by UDP-glucose 4-epimerase: gne (CSUIS_0219).
* D-Glucose 1-phosphate <=> UDP-glucose. UTP + D-Glucose 1-phosphate <=> Diphosphate + UDP-glucose (R00289, EC 2.7.7.9). Catalysed by UTP--glucose-1-phosphate uridylyltransferase: galU (CSUIS_1054).
* D-Glucose 1-phosphate <=> alpha-D-Glucose 6-phosphate (R00959, EC 5.4.2.2). Catalysed by phosphomannomutase / phosphoglucomutase: CSUIS_1034.
